Pyridoxal 5'-phosphate salvage in Mycolicibacterium aromaticivorans JS19b1 = JCM 16368

Class: Cofactor metabolism. Proteins placed by automatic annotation (unreviewed entries).

Sub-pathway: pyridoxal 5'-phosphate from pyridoxine 5'-phosphate
Step 1 of 1: pyridoxal 5'-phosphate synthase (EC 1.4.3.5). Genes: pdxH (Y900_008905, A0A064CK03)
  pyridoxine 5'-phosphate + O2 = pyridoxal 5'-phosphate + H2O2 [RHEA:15149]
  pyridoxamine 5'-phosphate + O2 + H2O = pyridoxal 5'-phosphate + H2O2 + NH4(+) [RHEA:15817]
